A KEGG organism pathway
Organism: Methylomarinovum caldicuralii (Prokaryotes > Bacteria > other Gammaproteobacteria > Methylomarinovum)
Projected from a reference pathway through KEGG orthologs, so not all of it need apply to this organism.

Reactions
* L-Methionine => S-Adenosyl-L-methionine. Orthophosphate + Diphosphate + S-Adenosyl-L-methionine <=> ATP + L-Methionine + H2O (R00177, EC 2.5.1.6). Catalysed by S-adenosylmethionine synthetase: MIT9_P0054, MIT9_P0211.
* 3-Dehydroshikimate => 3,5-Dehydroshikimate. 3-Dehydroshikimate + NADP+ <=> 3,5-Dehydroshikimate + NADPH + H+ (R12885, EC 1.1.1.25). Catalysed by shikimate dehydrogenase: MIT9_P0601.

Name of this pathway: Biosynthesis of various plant secondary metabolites - Methylomarinovum caldicuralii
KEGG pathway mcau00999
Class: Metabolism > Biosynthesis of other secondary metabolites
